A KEGG organism pathway
Organism: Crocodylus porosus (Australian saltwater crocodile) (Eukaryotes > Animals > Reptiles > Crocodylia)
Derived from the reference map by orthology, which does not show that the pathway is active here.

## Genes
* DDX46 (109309858): probable ATP-dependent RNA helicase DDX46 [K12811; EC 5.6.2.7]
* DHX38 (109310754): pre-mRNA-splicing factor ATP-dependent RNA helicase PRP16 [K12815; EC 5.6.2.6]
* CDC40 (109311931): pre-mRNA-processing factor 17 [K12816]
* PRPF18 (109315792): pre-mRNA-splicing factor 18 isoform X1 [K12817]
* SLU7 (109309978): pre-mRNA-splicing factor SLU7 [K12819]
* DHX15 (109321972): pre-mRNA-splicing factor ATP-dependent RNA helicase DHX15 [K12820; EC 5.6.2.6]
* SNRPB (109313130): small nuclear ribonucleoprotein-associated proteins B and B' [K11086]
* SNRPD1 (109311522): small nuclear ribonucleoprotein Sm D1 [K11087]
* SNRPD3 (109312835): small nuclear ribonucleoprotein Sm D3 [K11088]
* SNRPF (109316075): small nuclear ribonucleoprotein F [K11098]
* SNRNP70 (109320813): U1 small nuclear ribonucleoprotein 70 kDa [K11093]
* SNRPC (109317820): U1 small nuclear ribonucleoprotein C isoform X1 [K11095]
* PRPF40A (109322786): pre-mRNA-processing factor 40 homolog A isoform X1 [K12821]
* PRPF40B (109324452): pre-mRNA-processing factor 40 homolog B isoform X1 [K12821]
* RBM25 (109321130): RNA-binding protein 25 isoform X1 [K12822]
* DDX5 (109314972): probable ATP-dependent RNA helicase DDX5 isoform X1 [K12823; EC 5.6.2.7]
* TCERG1 (109310039): transcription elongation regulator 1 isoform X1 [K12824]
* SNRPA1 (109308783): U2 small nuclear ribonucleoprotein A' [K11092]
* SNRPB2 (109319517): U2 small nuclear ribonucleoprotein B'' [K11094]
* SF3A1 (109312915): splicing factor 3A subunit 1 [K12825]
* SF3A2 (109324924): splicing factor 3A subunit 2 [K12826]
* SF3A3 (109318586): splicing factor 3A subunit 3 [K12827]
* SF3B1 (109322807): splicing factor 3B subunit 1 isoform X1 [K12828]
* SF3B3 (109310452): splicing factor 3B subunit 3 isoform X1 [K12830]
* SF3B4 (109324203): splicing factor 3B subunit 4 [K12831]
* SF3B5 (109320152): splicing factor 3B subunit 5 [K12832]
* SF3B6 (109311593): splicing factor 3B subunit 6 [K12833]
* PHF5A (109316735): PHD finger-like domain-containing protein 5A isoform X1 [K12834]
* DDX42 (109318954): ATP-dependent RNA helicase DDX42 isoform X1 [K12835; EC 5.6.2.7]
* U2AF1 (109305864): splicing factor U2AF 35 kDa subunit isoform X1 [K12836]
* PUF60 (109322728): poly(U)-binding-splicing factor PUF60 isoform X1 [K12838]
* SMNDC1 (109324187): survival of motor neuron-related-splicing factor 30 [K12839]
* RBM17 (109315827): splicing factor 45 isoform X1 [K12840]
* CHERP (109312376): calcium homeostasis endoplasmic reticulum protein isoform X1 [K12841]
* U2SURP (109308585): U2 snRNP-associated SURP motif-containing protein isoform X1 [K12842]
* RP9 (109312358): retinitis pigmentosa 9 protein [K19604]
* LSM3 (109311251): U6 snRNA-associated Sm-like protein LSm3 [K12622]
* LSM4 (109312356): U6 snRNA-associated Sm-like protein LSm4 [K12623]
* LSM5 (109312305): U6 snRNA-associated Sm-like protein LSm5 [K12624]
* LSM6 (109309648): U6 snRNA-associated Sm-like protein LSm6 [K12625]
* LSM8 (109315629): LSM8 homolog, U6 small nuclear RNA associated [K12627]
* PRPF4 (109313810): U4/U6 small nuclear ribonucleoprotein Prp4 isoform X1 [K12662]
* PPIH (109314293): peptidyl-prolyl cis-trans isomerase H [K09567; EC 5.2.1.8]
* SNU13 (109316742): NHP2-like protein 1 [K12845]
* SNRNP27 (109317348): U4/U6.U5 small nuclear ribonucleoprotein 27 kDa protein [K12846]
* USP39 (109317370): U4/U6.U5 tri-snRNP-associated protein 2 isoform X1 [K12847]
* ZMAT2 (109309894): zinc finger matrin-type protein 2 [K12848]
* PRPF38A (109307476): pre-mRNA-splicing factor 38A [K12849]
* PRPF38B (109307031): pre-mRNA-splicing factor 38B [K12850]
* EFTUD2 (109322972): 116 kDa U5 small nuclear ribonucleoprotein component [K12852]
* SNRNP200 (109313265): U5 small nuclear ribonucleoprotein 200 kDa helicase [K12854; EC 5.6.2.6]
* PRPF6 (109318859): pre-mRNA-processing factor 6 [K12855]
* PRPF8 (109317270): pre-mRNA-processing-splicing factor 8 [K12856]
* SNRNP40 (109318652): U5 small nuclear ribonucleoprotein 40 kDa protein [K12857]
* DDX23 (109324467): probable ATP-dependent RNA helicase DDX23 [K12858; EC 5.6.2.7]
* TXNL4A (109316486): thioredoxin-like protein 4A isoform X1 [K12859]
* CDC5L (109311485): cell division cycle 5-like protein [K12860]
* BCAS2 (109317852): pre-mRNA-splicing factor SPF27 isoform X1 [K12861]
* PLRG1 (109309685): pleiotropic regulator 1 [K12862]
* CWC15 (109306756): spliceosome-associated protein CWC15 homolog [K12863]
* CTNNBL1 (109313110): beta-catenin-like protein 1 [K12864]
* 109324154: heat shock 70 kDa protein II-like [K03283]
* HSPA8 (109318038): heat shock cognate 71 kDa protein [K03283]
* 109318608: heat shock 70 kDa protein 1A-like [K03283]
* SNW1 (109321444): SNW domain-containing protein 1 [K06063]
* SYF2 (109318404): pre-mRNA-splicing factor SYF2 [K12868]
* CRNKL1 (109316187): crooked neck-like protein 1 [K12869]
* ISY1 (109311362): pre-mRNA-splicing factor ISY1 homolog isoform X1 [K12870]
* PPIL1 (109317555): peptidyl-prolyl cis-trans isomerase-like 1 [K12733; EC 5.2.1.8]
* PPIE (109318361): peptidyl-prolyl cis-trans isomerase E [K09564; EC 5.2.1.8]
* CCDC12 (109306397): coiled-coil domain-containing protein 12 [K12871]
* RBM22 (109310173): pre-mRNA-splicing factor RBM22 [K12872]
* BUD31 (109314690): protein BUD31 homolog [K12873]
* AQR (109321236): intron-binding protein aquarius [K12874]
* EIF4A3 (109319452): eukaryotic initiation factor 4A-III [K13025; EC 5.6.2.7]
* RBM8A (109324091): RNA-binding protein 8A isoform X1 [K12876]
* MAGOH (109307488): protein mago nashi homolog [K12877]
* THOC1 (109317854): THO complex subunit 1 isoform X1 [K12878]
* THOC2 (109313569): THO complex subunit 2 isoform X1 [K12879]
* THOC3 (109310230): THO complex subunit 3 [K12880]
* NCBP1 (109323581): nuclear cap-binding protein subunit 1 [K12882]
* NCBP2 (109310972): nuclear cap-binding protein subunit 2 [K12883]
* HNRNPA3 (109322713): heterogeneous nuclear ribonucleoprotein A3 isoform X1 [K12741]
* RBMX (109311017): RNA-binding motif protein, X chromosome isoform X1 [K12885]
* HNRNPK (109323378): heterogeneous nuclear ribonucleoprotein K isoform X1 [K12886]
* HNRNPU (109319924): heterogeneous nuclear ribonucleoprotein U isoform X1 [K12888]
* SRSF1 (109317130): serine/arginine-rich splicing factor 1 isoform X1 [K12890]
* SRSF2 (109315115): serine/arginine-rich splicing factor 2 [K12891]
* SRSF3 (109317513): serine/arginine-rich splicing factor 3 [K12892]
* SRSF5 (109321220): serine/arginine-rich splicing factor 5 [K12893]
* SRSF4 (109318420): serine/arginine-rich splicing factor 4 isoform X1 [K12893]
* SRSF6 (109313321): serine/arginine-rich splicing factor 6 [K12893]
* 109319460: serine/arginine-rich splicing factor 7 isoform X1 [K12896]
* 109319462: serine/arginine-rich splicing factor 7-like isoform X1 [K12896]
* SRSF9 (109312873): serine/arginine-rich splicing factor 9 [K21123]
* TRA2A (109309758): transformer-2 protein homolog alpha isoform X1 [K12897]
* SRSF10 (109318384): serine/arginine-rich splicing factor 10 isoform X1 [K12900]

The pathway described above: Spliceosome - Crocodylus porosus (Australian saltwater crocodile)
KEGG pathway cpoo03040
Class: Genetic Information Processing > Transcription
